Organism: Panicum hallii
Source: MapMan bin assignment (PLAZA 5.0)

Component APC3 (1):
Pahal.3G301400

Component APC6 (1):
Pahal.9G539100

Component APC7 (1):
Pahal.3G119200

Component APC8 (1):
Pahal.1G333400

MapMan bin: Cell cycle organisation > mitosis and meiosis > metaphase to anaphase transition > Anaphase-Promoting Complex/Cyclosome (APC/C)-dependent ubiquitination > APC/C E3 ubiquitin protein ligase complex > arc lamp subcomplex
Identifier: 13.3.3.1.1.2
Parent bin: Cell cycle organisation > mitosis and meiosis > metaphase to anaphase transition > Anaphase-Promoting Complex/Cyclosome (APC/C)-dependent ubiquitination > APC/C E3 ubiquitin protein ligase complex
Child terms with annotated genes: Cell cycle organisation > mitosis and meiosis > metaphase to anaphase transition > Anaphase-Promoting Complex/Cyclosome (APC/C)-dependent ubiquitination > APC/C E3 ubiquitin protein ligase complex > arc lamp subcomplex > component APC3 (1); Cell cycle organisation > mitosis and meiosis > metaphase to anaphase transition > Anaphase-Promoting Complex/Cyclosome (APC/C)-dependent ubiquitination > APC/C E3 ubiquitin protein ligase complex > arc lamp subcomplex > component APC6 (1); Cell cycle organisation > mitosis and meiosis > metaphase to anaphase transition > Anaphase-Promoting Complex/Cyclosome (APC/C)-dependent ubiquitination > APC/C E3 ubiquitin protein ligase complex > arc lamp subcomplex > component APC7 (1); Cell cycle organisation > mitosis and meiosis > metaphase to anaphase transition > Anaphase-Promoting Complex/Cyclosome (APC/C)-dependent ubiquitination > APC/C E3 ubiquitin protein ligase complex > arc lamp subcomplex > component APC8 (1)
